XMP biosynthesis via de novo pathway in Enterococcus italicus DSM 15952

Class: Purine metabolism. Proteins placed by automatic annotation (unreviewed entries).

Sub-pathway: XMP from IMP
Step 1 of 1: IMP dehydrogenase (EC 1.1.1.205). Genes: guaB (HMPREF9088_2339, E6LIZ9)
  IMP + NAD(+) + H2O = XMP + NADH + H(+) [RHEA:11708]
